One subsystem of AGORA2 Lachnospiraceae nov ERR1203964, a genome-scale metabolic model of Lachnospiraceae nov ERR1203964, version 2.01: 8 reactions and 6 genes.
Reactions are grouped by the subsystem they have in other AGORA2 strains.

- apoprotein + CoA -> acyl carrier protein + H+ + adenosine 3,5-bismonophosphate(4-) in the cytoplasm. acyl-carrier protein synthase (EC 2.7.8.7), no gene assigned.
- 2-Dehydropantoate + H+ + NADPH <-> NADP+ + (R)-Pantoate in the cytoplasm. 2 dehydropantoate 2 reductase (EC 1.1.1.169), encoded by ERR1203964.contigs.RAST.CDS.1022.
- ATP + (R)-Pantothenate -> D-4-Phosphopantothenate + ADP + H+ in the cytoplasm. Pantothenate Kinase (EC 2.7.1.33), encoded by ERR1203964.contigs.RAST.CDS.3211 or ERR1203964.contigs.RAST.CDS.3397.
- D-4-Phosphopantothenate + ATP + L-cysteine -> N-((R)-4-Phosphopantothenoyl)-L-cysteine + AMP + H+ + Diphosphate in the cytoplasm. Phosphopantothenate-Cysteine Ligase (EC 6.3.2.-, 6.3.2.5), encoded by ERR1203964.contigs.RAST.CDS.3213.
- N-((R)-4-Phosphopantothenoyl)-L-cysteine + H+ -> CO2 + Pantetheine 4-phosphate in the cytoplasm. Phosphopantothenoylcysteine Decarboxylase (EC 4.1.1.36), encoded by ERR1203964.contigs.RAST.CDS.3213 and ERR1203964.contigs.RAST.CDS.3213.
- ATP + H+ + Pantetheine 4-phosphate -> Dephospho-CoA + Diphosphate in the cytoplasm. Phosphopantetheine Adenylyltransferase (Ec 2.7.7.3), encoded by ERR1203964.contigs.RAST.CDS.1572.
- ATP + Dephospho-CoA -> ADP + CoA + H+ in the cytoplasm. Dephospho Coenzyme A Kinase (EC 2.7.1.24), encoded by ERR1203964.contigs.RAST.CDS.614.
- D-4-Phosphopantothenate + CTP + L-cysteine -> N-((R)-4-Phosphopantothenoyl)-L-cysteine + CMP + H+ + Diphosphate in the cytoplasm. (R)-4-Phosphopantothenate:L-Cysteine Ligase Ec:6.3.2.5, encoded by ERR1203964.contigs.RAST.CDS.3213.

Subsystem: CoA synthesis